Fatty acid biosynthesis in Xanthobacter tagetidis

Class: Lipid metabolism. Proteins placed by automatic annotation (unreviewed entries).

Member: enoyl-[acyl-carrier-protein] reductase (NADH) (EC 1.3.1.9). Genes: fabI (D9R14_18630, A0A3L7A2Z1), fabI (D9R14_11795, A0A3L7ADK3), fabI (D9R14_07290, A0A3L7AKP8)
  a 2,3-saturated acyl-[ACP] + NAD(+) = a (2E)-enoyl-[ACP] + NADH + H(+) [RHEA:10240]
Member: beta-ketoacyl-[acyl-carrier-protein] synthase III (EC 2.3.1.180). Genes: fabH (D9R14_12930, A0A3L7AD30)
  malonyl-[ACP] + acetyl-CoA + H(+) = 3-oxobutanoyl-[ACP] + CO2 + CoA [RHEA:12080]
Member: 3-hydroxyacyl-[acyl-carrier-protein] dehydratase (EC 4.2.1.59); trans-2-decenoyl-[acyl-carrier-protein] isomerase (EC 5.3.3.14). Genes: fabA (D9R14_07300, A0A3L7AKB8)
  a (3R)-hydroxyacyl-[ACP] = a (2E)-enoyl-[ACP] + H2O [RHEA:13097]
  (3R)-hydroxydecanoyl-[ACP] = (2E)-decenoyl-[ACP] + H2O [RHEA:41860]
  (2E)-decenoyl-[ACP] = (3Z)-decenoyl-[ACP] [RHEA:23568]
Member: 3-oxoacyl-[acyl-carrier-protein] reductase (EC 1.1.1.100). Genes: fabG (D9R14_01955, A0A3L7AQP7)
  a (3R)-hydroxyacyl-[ACP] + NADP(+) = a 3-oxoacyl-[ACP] + NADPH + H(+) [RHEA:17397]
Member: beta-ketoacyl-[acyl-carrier-protein] synthase I (EC 2.3.1.41); beta-ketoacyl-[acyl-carrier-protein] synthase II (EC 2.3.1.179). Genes: fabF (D9R14_01945, A0A3L7AQC2)
  a fatty acyl-[ACP] + malonyl-[ACP] + H(+) = a 3-oxoacyl-[ACP] + holo-[ACP] + CO2 [RHEA:22836]
  (9Z)-hexadecenoyl-[ACP] + malonyl-[ACP] + H(+) = 3-oxo-(11Z)-octadecenoyl-[ACP] + holo-[ACP] + CO2 [RHEA:55040]
Other members. Genes: D9R14_18500 (A0A3L7A2X5), D9R14_04460 (A0A3L7AKT6), acpP (D9R14_01950, A0A3L7AQ68)
